Aminoacyl-tRNA biosynthesis - Nicotiana sylvestris (wood tobacco)
KEGG pathway nsy00970
Organism: Nicotiana sylvestris (wood tobacco) (Eukaryotes > Plants > Eudicots > Nightshade family)
Projected from a reference pathway through KEGG orthologs, so not all of it need apply to this organism.
Class: Genetic Information Processing > Translation

[Reactions]
- L-Tyrosine => L-Tyrosyl-tRNA(Tyr). ATP + L-Tyrosine + tRNA(Tyr) <=> AMP + Diphosphate + L-Tyrosyl-tRNA(Tyr) (R02918, EC 6.1.1.1). Catalysed by tyrosyl-tRNA synthetase: 104212997, 104219711, 104248196.
- L-Alanine => L-Alanyl-tRNA. ATP + L-Alanine + tRNA(Ala) <=> AMP + Diphosphate + L-Alanyl-tRNA (R03038, EC 6.1.1.7). Catalysed by alanyl-tRNA synthetase: 104219178, 104247873.
- L-Arginine => L-Arginyl-tRNA(Arg). ATP + L-Arginine + tRNA(Arg) <=> AMP + Diphosphate + L-Arginyl-tRNA(Arg) (R03646, EC 6.1.1.19). Catalysed by arginyl-tRNA synthetase: 104224827, 104226177.
- L-Asparagine => L-Asparaginyl-tRNA(Asn). ATP + L-Asparagine + tRNA(Asn) <=> AMP + Diphosphate + L-Asparaginyl-tRNA(Asn) (R03648, EC 6.1.1.22). Catalysed by asparaginyl-tRNA synthetase: 104216951, 104220448, 104239365, 104243459.
- L-Asparaginyl-tRNA(Asn) => L-Aspartyl-tRNA(Asn). L-Asparaginyl-tRNA(Asn) + L-Glutamate + Orthophosphate + ADP <=> L-Aspartyl-tRNA(Asn) + L-Glutamine + ATP + H2O (R04212, EC 6.3.5.6). Catalysed by aspartyl-tRNA(Asn)/glutamyl-tRNA(Gln) amidotransferase subunit A: 104246811; aspartyl-tRNA(Asn)/glutamyl-tRNA(Gln) amidotransferase subunit B: 104243794; aspartyl-tRNA(Asn)/glutamyl-tRNA(Gln) amidotransferase subunit C: 104210270.
- L-Cysteine => L-Cysteinyl-tRNA(Cys). ATP + L-Cysteine + tRNA(Cys) <=> AMP + Diphosphate + L-Cysteinyl-tRNA(Cys) (R03650, EC 6.1.1.16). Catalysed by cysteinyl-tRNA synthetase: 104222330, 104223176.
- L-Glutamine => Glutaminyl-tRNA. ATP + L-Glutamine + tRNA(Gln) <=> AMP + Diphosphate + Glutaminyl-tRNA (R03652, EC 6.1.1.18). Catalysed by glutaminyl-tRNA synthetase: 104244261.
- Glutaminyl-tRNA => L-Glutamyl-tRNA(Gln). Glutaminyl-tRNA + L-Glutamate + Orthophosphate + ADP <=> L-Glutamyl-tRNA(Gln) + L-Glutamine + ATP + H2O (R03905, EC 6.3.5.7). Catalysed by aspartyl-tRNA(Asn)/glutamyl-tRNA(Gln) amidotransferase subunit A: 104246811; aspartyl-tRNA(Asn)/glutamyl-tRNA(Gln) amidotransferase subunit B: 104243794; aspartyl-tRNA(Asn)/glutamyl-tRNA(Gln) amidotransferase subunit C: 104210270.
- Glycine => Glycyl-tRNA(Gly). ATP + Glycine + tRNA(Gly) <=> AMP + Diphosphate + Glycyl-tRNA(Gly) (R03654, EC 6.1.1.14). Catalysed by glycyl-tRNA synthetase: 104229619, 104240647; glycyl-tRNA synthetase: 104226062.
- L-Histidine => L-Histidyl-tRNA(His). ATP + L-Histidine + tRNA(His) <=> AMP + Diphosphate + L-Histidyl-tRNA(His) (R03655, EC 6.1.1.21). Catalysed by histidyl-tRNA synthetase: 104214246, 104214965, 104232028.
- L-Isoleucine => L-Isoleucyl-tRNA(Ile). ATP + L-Isoleucine + tRNA(Ile) <=> AMP + Diphosphate + L-Isoleucyl-tRNA(Ile) (R03656, EC 6.1.1.5). Catalysed by isoleucyl-tRNA synthetase: 104211948, 104228994.
- L-Leucine => L-Leucyl-tRNA. ATP + L-Leucine + tRNA(Leu) <=> AMP + Diphosphate + L-Leucyl-tRNA (R03657, EC 6.1.1.4). Catalysed by leucyl-tRNA synthetase: 104214583, 104232788, 104246283.
- L-Lysine => L-Lysyl-tRNA. ATP + L-Lysine + tRNA(Lys) <=> AMP + Diphosphate + L-Lysyl-tRNA (R03658, EC 6.1.1.6). Catalysed by lysyl-tRNA synthetase, class II: 104215225, 104224877, 104246938.
- L-Methionine => L-Methionyl-tRNA. ATP + L-Methionine + tRNA(Met) <=> AMP + Diphosphate + L-Methionyl-tRNA (R03659, EC 6.1.1.10). Catalysed by methionyl-tRNA synthetase: 104211851, 104228703, 104243638.
- L-Methionyl-tRNA + 10-Formyltetrahydrofolate <=> Tetrahydrofolate + N-Formylmethionyl-tRNA (R03940, EC 2.1.2.9). Catalysed by methionyl-tRNA formyltransferase: 104223726.
- L-Phenylalanine => L-Phenylalanyl-tRNA(Phe). ATP + L-Phenylalanine + tRNA(Phe) <=> AMP + Diphosphate + L-Phenylalanyl-tRNA(Phe) (R03660, EC 6.1.1.20). Catalysed by phenylalanyl-tRNA synthetase alpha chain: 104225276, 104235697, 104242188; phenylalanyl-tRNA synthetase beta chain: 104230973.
- L-Proline => L-Prolyl-tRNA(Pro). ATP + L-Proline + tRNA(Pro) <=> AMP + Diphosphate + L-Prolyl-tRNA(Pro) (R03661, EC 6.1.1.15). Catalysed by prolyl-tRNA synthetase: 104226125, 104236076, 104246263, 104246264.
- L-Serine => L-Seryl-tRNA(Ser). ATP + L-Serine + tRNA(Ser) <=> AMP + Diphosphate + L-Seryl-tRNA(Ser) (R03662, EC 6.1.1.11). Catalysed by seryl-tRNA synthetase: 104233086, 104249443.
- L-Threonine => L-Threonyl-tRNA(Thr). ATP + L-Threonine + tRNA(Thr) <=> AMP + Diphosphate + L-Threonyl-tRNA(Thr) (R03663, EC 6.1.1.3). Catalysed by threonyl-tRNA synthetase: 104241330, 104241980.
- L-Tryptophan => L-Tryptophanyl-tRNA(Trp). ATP + L-Tryptophan + tRNA(Trp) <=> AMP + Diphosphate + L-Tryptophanyl-tRNA(Trp) (R03664, EC 6.1.1.2). Catalysed by tryptophanyl-tRNA synthetase: 104212080, 104217808, 104221875, 104235123, 138868193, 138880334.
- L-Valine => L-Valyl-tRNA(Val). ATP + L-Valine + tRNA(Val) <=> AMP + Diphosphate + L-Valyl-tRNA(Val) (R03665, EC 6.1.1.9). Catalysed by valyl-tRNA synthetase: 104210778, 104230233.
- L-Aspartate => L-Aspartyl-tRNA(Asp). tRNA(Asp) + L-Aspartate + ATP <=> L-Aspartyl-tRNA(Asp) + Diphosphate + AMP (R05577, EC 6.1.1.12). Catalysed by aspartyl-tRNA synthetase: 104222016; aspartyl-tRNA synthetase: 104238567.
- L-Glutamate => L-Glutamyl-tRNA(Glu). tRNA(Glu) + L-Glutamate + ATP <=> L-Glutamyl-tRNA(Glu) + Diphosphate + AMP (R05578, EC 6.1.1.17). Catalysed by glutamyl-tRNA synthetase: 104240944, 104242918.
- L-Serine => L-Seryl-tRNA(Sec). ATP + L-Serine + tRNA(Sec) <=> AMP + Diphosphate + L-Seryl-tRNA(Sec) (R08218, EC 6.1.1.11). Catalysed by seryl-tRNA synthetase: 104233086, 104249443.

[Other genes on the map]
- trnA (3735172): tRNA-Ala [K14218]
- trnA (3735174): tRNA-Ala [K14218]
- trnR (3735147): tRNA-Arg [K14219]
- trnR (3735148): tRNA-Arg [K14219]
- trnR (3735149): tRNA-Arg [K14219]
- trnN(guu) (27214862): tRNA-Asn [K14220]
- trnN (3735143): tRNA-Asn [K14220]
- trnN (3735144): tRNA-Asn [K14220]
- trnD(guc) (27214859): tRNA-Asp [K14221]
- trnD (3735176): tRNA-Asp [K14221]
- trnC(gca) (27214861): tRNA-Cys [K14222]
- trnC (3735175): tRNA-Cys [K14222]
- trnQ(uug) (27214865): tRNA-Gln [K14223]
- trnQ (3735146): tRNA-Gln [K14223]
- trnE(uuc) (27214867): tRNA-Glu [K14224]
- trnE(uuc) (27214879): tRNA-Glu [K14224]
- trnE (3735177): tRNA-Glu [K14224]
- trnG(gcc) (27214866): tRNA-Gly [K14225]
- trnG (3735181): tRNA-Gly [K14225]
- trnG (3735182): tRNA-Gly [K14225]
- trnH(gug) (27214880): tRNA-His [K14226]
- trnH (3735183): tRNA-His [K14226]
- trnI (3735185): tRNA-Ile [K14227]
- trnI (3735189): tRNA-Ile [K14227]
- trnL (3735138): tRNA-Leu [K14228]
- trnL (3735139): tRNA-Leu [K14228]
- trnL (3735140): tRNA-Leu [K14228]
- trnL (3735141): tRNA-Leu [K14228]
- trnK(uuu) (27214884): tRNA-Lys [K14229]
- trnK (3735136): tRNA-Lys [K14229]
- trnI(cau) (27214830): tRNA-Ile [K14230]
- trnfM(cau) (27214836): tRNA-Met [K14230]
- trnI(cau) (27214846): tRNA-Ile [K14230]
- trnM(cau) (27214870): tRNA-Met [K14230]
- trnfM(cau) (27214888): tRNA-Met [K14230]
- trnM (3735142): tRNA-Met [K14230]
- trnfM (3735179): tRNA-Met [K14230]
- trnI (3735186): tRNA-Ile [K14230]
- trnI (3735188): tRNA-Ile [K14230]
- trnF(gaa) (27214877): tRNA-Phe [K14231]
- trnF (3735178): tRNA-Phe [K14231]
- trnP(ugg) (27214876): tRNA-Pro [K14232]
- trnP(ugg) (27214882): tRNA-Pro [K14232]
- trnP (3735145): tRNA-Pro [K14232]
- trnS(uga) (27214842): tRNA-Ser [K14233]
- trnS(gga) (27214858): tRNA-Ser [K14233]
- trnS(gcu) (27214878): tRNA-Ser [K14233]
- trnS (3735150): tRNA-Ser [K14233]
- trnS (3735151): tRNA-Ser [K14233]
- trnS (3735152): tRNA-Ser [K14233]
- trnT (3735153): tRNA-Thr [K14234]
- trnT (3735154): tRNA-Thr [K14234]
- trnW(cca) (27214883): tRNA-Trp [K14235]
- trnW (3735120): tRNA-Trp [K14235]
- trnY(gua) (27214863): tRNA-Tyr [K14236]
- trnY (3735121): tRNA-Tyr [K14236]
- trnV (3735116): tRNA-Val [K14237]
- trnV (3735118): tRNA-Val [K14237]
- trnV (3735119): tRNA-Val [K14237]
